LPS O-antigen biosynthesis in Marinobacter lutaoensis

Class: Bacterial outer membrane biogenesis. Proteins placed by automatic annotation (unreviewed entries).

Member: dTDP-4-dehydrorhamnose reductase (EC 1.1.1.133). Genes: BTO32_13740 (A0A1V2DQ42), BTO32_00860 (A0A1V2DWN6)
  dTDP-beta-L-rhamnose + NADP(+) = dTDP-4-dehydro-beta-L-rhamnose + NADPH + H(+) [RHEA:21796]
